Pathway: Amino sugar and nucleotide sugar metabolism - Aureimonas altamirensis
KEGG pathway aalm00520
Organism: Aureimonas altamirensis (Prokaryotes > Bacteria > Alphaproteobacteria > Aureimonas)
Projected from a reference pathway through KEGG orthologs, so not all of it need apply to this organism.
Only part of this genome's gene assignments is listed here.
Class: Metabolism > Glycan biosynthesis and metabolism

## UDP-MurNAc biosynthesis, Fru-6P => UDP-MurNAc (module M00995, complete in this genome)
1. D-Fructose 6-phosphate => D-Glucosamine 6-phosphate. L-Glutamine + D-Fructose 6-phosphate <=> L-Glutamate + D-Glucosamine 6-phosphate (R00768, EC 2.6.1.16). Catalysed by glutamine---fructose-6-phosphate transaminase (isomerizing): glmS (LUX29_11965), LUX29_13975.
2. D-Glucosamine 6-phosphate <=> alpha-D-Glucosamine 1-phosphate. alpha-D-Glucosamine 1-phosphate <=> D-Glucosamine 6-phosphate (R02060, EC 5.4.2.10). Catalysed by phosphoglucosamine mutase: glmM (LUX29_18600).
3. alpha-D-Glucosamine 1-phosphate => N-Acetyl-alpha-D-glucosamine 1-phosphate. Acetyl-CoA + alpha-D-Glucosamine 1-phosphate <=> CoA + N-Acetyl-alpha-D-glucosamine 1-phosphate (R05332, EC 2.3.1.157). Catalysed by bifunctional UDP-N-acetylglucosamine pyrophosphorylase / glucosamine-1-phosphate N-acetyltransferase: glmU (LUX29_11960).
4. N-Acetyl-alpha-D-glucosamine 1-phosphate => UDP-N-acetyl-alpha-D-glucosamine. UTP + N-Acetyl-alpha-D-glucosamine 1-phosphate <=> Diphosphate + UDP-N-acetyl-alpha-D-glucosamine (R00416, EC 2.7.7.23). Catalysed by bifunctional UDP-N-acetylglucosamine pyrophosphorylase / glucosamine-1-phosphate N-acetyltransferase: glmU.
5. UDP-N-acetyl-alpha-D-glucosamine => UDP-N-acetyl-3-(1-carboxyvinyl)-D-glucosamine. Phosphoenolpyruvate + UDP-N-acetyl-alpha-D-glucosamine <=> UDP-N-acetyl-3-(1-carboxyvinyl)-D-glucosamine + Orthophosphate (R00660, EC 2.5.1.7). Catalysed by UDP-N-acetylglucosamine 1-carboxyvinyltransferase: murA (LUX29_22035).
6. UDP-N-acetyl-3-(1-carboxyvinyl)-D-glucosamine => UDP-N-acetylmuramate. UDP-N-acetylmuramate + NAD+ <=> UDP-N-acetyl-3-(1-carboxyvinyl)-D-glucosamine + NADH + H+ (R03191, EC 1.3.1.98). Catalysed by UDP-N-acetylmuramate dehydrogenase: murB (LUX29_10570). Alternatively: UDP-N-acetylmuramate + NADP+ <=> UDP-N-acetyl-3-(1-carboxyvinyl)-D-glucosamine + NADPH + H+ (R03192, EC 1.3.1.98). Catalysed by UDP-N-acetylmuramate dehydrogenase: murB.

## UDP-Glc biosynthesis, Glc => UDP-Glc (module M00549, complete in this genome)
1. alpha-D-Glucose => alpha-D-Glucose 6-phosphate. ATP + alpha-D-Glucose <=> ADP + alpha-D-Glucose 6-phosphate (R01786, EC 2.7.1.2). Catalysed by glucokinase: LUX29_21970.
2. alpha-D-Glucose 6-phosphate <=> D-Glucose 1-phosphate. Reaction R00959.
3. D-Glucose 1-phosphate <=> UDP-glucose. UTP + D-Glucose 1-phosphate <=> Diphosphate + UDP-glucose (R00289, EC 2.7.7.9). Catalysed by UTP--glucose-1-phosphate uridylyltransferase: galU (LUX29_08805).

## UDP-MurNAc biosynthesis, anhMurNAc => UDP-MurNAc (module M00996, partly present)
1. 1,6-Anhydro-N-acetyl-beta-muramate => N-Acetylmuramic acid 6-phosphate. Reaction R12755.
2. N-Acetylmuramic acid 6-phosphate => N-Acetylmuramate. Reaction R11785.
3. N-Acetylmuramate => N-Acetylmuramic acid alpha-1-phosphate. N-Acetylmuramate + ATP <=> N-Acetylmuramic acid alpha-1-phosphate + ADP (R11024, EC 2.7.1.221). Catalysed by N-acetylmuramate 1-kinase: tsaE (LUX29_22320).
4. N-Acetylmuramic acid alpha-1-phosphate => UDP-N-acetylmuramate. N-Acetylmuramic acid alpha-1-phosphate + UTP <=> UDP-N-acetylmuramate + Diphosphate (R11025, EC 2.7.7.99). Catalysed by N-acetyl-alpha-D-muramate 1-phosphate uridylyltransferase: LUX29_22325.

## Further reactions
* UDP-glucuronate <=> UDP-D-galacturonate (R01385, EC 5.1.3.6). Catalysed by UDP-glucuronate 4-epimerase: LUX29_14355.
* UDP-glucose <=> UDP-alpha-D-galactose (R00291, EC 5.1.3.2). Catalysed by UDP-glucose 4-epimerase: galE (LUX29_06895).
* N-Acetyl-D-glucosamine 6-phosphate => D-Glucosamine 6-phosphate. N-Acetyl-D-glucosamine 6-phosphate + H2O <=> D-Glucosamine 6-phosphate + Acetate (R02059, EC 3.5.1.25). Catalysed by N-acetylglucosamine-6-phosphate deacetylase: nagA (LUX29_13970).
* N-Acetyl-D-glucosamine => N-Acetyl-alpha-D-glucosamine 1-phosphate. N-Acetyl-D-glucosamine + ATP <=> N-Acetyl-alpha-D-glucosamine 1-phosphate + ADP (R08968, EC 2.7.1.162, 2.7.1.-). Catalysed by N-acetylmuramate 1-kinase: tsaE.
* Chitobiose => N-Acetyl-D-glucosamine. Chitobiose + H2O <=> 2 N-Acetyl-D-glucosamine (R00022, EC 3.2.1.52). Catalysed by beta-N-acetylhexosaminidase: nagZ (LUX29_11170).
* alpha-D-Glucose 6-phosphate <=> beta-D-Fructose 6-phosphate (R02740, EC 5.3.1.9). Catalysed by glucose-6-phosphate isomerase: pgi (LUX29_07770).
* alpha-D-Glucose 6-phosphate <=> D-Fructose 6-phosphate (R13199, EC 5.3.1.9). Catalysed by glucose-6-phosphate isomerase: pgi.
* D-Glucose 1-phosphate <=> ADP-glucose. ATP + D-Glucose 1-phosphate <=> Diphosphate + ADP-glucose (R00948, EC 2.7.7.27). Catalysed by glucose-1-phosphate adenylyltransferase: glgC (LUX29_07760).
* D-Glucose 1-phosphate => dTDP-glucose. dTTP + D-Glucose 1-phosphate <=> Diphosphate + dTDP-glucose (R02328, EC 2.7.7.24). Catalysed by glucose-1-phosphate thymidylyltransferase: rfbA (LUX29_02595).
* Arabinan => L-Arabinose. Arabinan + H2O <=> Arabinan + L-Arabinose (R01762, EC 3.2.1.55). Catalysed by alpha-L-arabinofuranosidase: LUX29_01000.
* D-Mannose => D-Mannose 6-phosphate. Protein N(pi)-phospho-L-histidine + D-Mannose <=> Protein histidine + D-Mannose 6-phosphate (R02630, EC 2.7.1.191). Catalysed by mannose PTS system EIIA component: LUX29_06050.

## Modules complete in this genome
* UDP-Glc biosynthesis, Glc => UDP-Glc (M00549)
* UDP-GlcNAc biosynthesis, prokaryotes, Fru-6P => UDP-GlcNAc (M00909)
* UDP-MurNAc biosynthesis, Fru-6P => UDP-MurNAc (M00995)
* UDP-GlcA/GalA biosynthesis, UDP-Glc => UDP-GlcA => UDP-GalA (M00999)
